A KEGG organism pathway
Organism: Microbacterium foliorum (Prokaryotes > Bacteria > Actinomycetota > Microbacterium)
The steps and any description are KEGG's general ones. This genome's genes are matched to them by orthology.

## Reactions
- Dolichyl phosphate D-mannose + [Protein]-L-serine <=> Dolichyl phosphate + G13027 (R07620, EC 2.4.1.109). Catalysed by dolichyl-phosphate-mannose-protein mannosyltransferase: DXT68_11775.

Name of this pathway: Other types of O-glycan biosynthesis - Microbacterium foliorum
KEGG pathway mfol00514
Class: Metabolism > Glycan biosynthesis and metabolism

O-linked glycosylation is the attachment of monosaccharides to the hydroxyl groups of amino acids, mostly serine and threonine, and is found in eukaryotes, archaea and bacteria. O-glycans exhibit diverse types of modifications where the innermost monosaccharide is N-acetylgalactosamine (map00512), mannose in mammals (map00515), and others (this map) including N-acetylglucosamine, fucose, glucose, galactose, mannose in yeast and arabinose in plants.
